# RNA processing > messenger ribonucleoparticle (mRNP) export > mRNP remodeling

Organism: Anthoceros agrestis
Source: MapMan bin assignment (PLAZA 5.0)

RNA processing > messenger ribonucleoparticle (mRNP) export > mRNP remodeling > ATP-dependent helicase (DBP5/LOS4) (3):
AagrBONN_evm.TU.Sc2ySwM_228.1180, AagrBONN_evm.TU.Sc2ySwM_228.297, AagrBONN_evm.TU.Sc2ySwM_344.2070

RNA processing > messenger ribonucleoparticle (mRNP) export > mRNP remodeling > LOS4 helicase-regulatory factor (GLE1) (2):
- AagrBONN_evm.TU.Sc2ySwM_344.4464
- AagrBONN_evm.TU.Sc2ySwM_362.2178

RNA processing > messenger ribonucleoparticle (mRNP) export > mRNP remodeling > regulatory factor (LNO1) (2):
- AagrBONN_evm.TU.Sc2ySwM_117.2650
- AagrBONN_evm.TU.Sc2ySwM_228.300

Identifier: 16.10.3
Parent bin: RNA processing > messenger ribonucleoparticle (mRNP) export
Child terms with annotated genes: RNA processing > messenger ribonucleoparticle (mRNP) export > mRNP remodeling > ATP-dependent helicase (DBP5/LOS4) (3); RNA processing > messenger ribonucleoparticle (mRNP) export > mRNP remodeling > LOS4 helicase-regulatory factor (GLE1) (2); RNA processing > messenger ribonucleoparticle (mRNP) export > mRNP remodeling > regulatory factor (LNO1) (2)
